Pathway: DNA replication - Paenibacillus macerans
KEGG pathway pmae03030
Organism: Paenibacillus macerans (Prokaryotes > Bacteria > Bacilli > Paenibacillus)
Projected from a reference pathway through KEGG orthologs, so not all of it need apply to this organism.
Only part of this genome's gene assignments is listed here.
Class: Genetic Information Processing > Replication and repair

A complex network of interacting proteins and enzymes is required for DNA replication. Generally, DNA replication follows a multistep enzymatic pathway. At the DNA replication fork, a DNA helicase (DnaB or MCM complex) precedes the DNA synthetic machinery and unwinds the duplex parental DNA in cooperation with the SSB or RPA. On the leading strand, replication occurs continuously in a 5 to 3 direction, whereas on the lagging strand, DNA replication occurs discontinuously by synthesis and joining of short Okazaki fragments. In prokaryotes, the leading strand replication apparatus consists of a DNA polymerase (pol III core), a sliding clamp (beta), and a clamp loader (gamma delta complex). The DNA primase (DnaG) is needed to form RNA primers. Normally, during replication of the lagging-strand DNA template, an RNA primer is removed either by an RNase H or by the 5 to 3 exonuclease activity of DNA pol I, and the DNA ligase joins the Okazaki fragments. In eukaryotes, three DNA polymerases (alpha, delta, and epsilon) have been identified. DNA primase forms a permanent complex with DNA polymerase alpha. PCNA and RFC function as a clamp and a clamp loader. FEN 1 and RNase H1 remove the RNA from the Okazaki fragments and DNA ligase I joins the DNA.

Genes:
* ligA (LMZ02_01510): NAD-dependent DNA ligase LigA [K01972; EC 6.5.1.2]
* dnaB (LMZ02_05220): replicative DNA helicase [K02314; EC 5.6.2.3]
* dnaG (LMZ02_26495): DNA primase [K02316; EC 2.7.7.101]
* polA (LMZ02_15235): DNA polymerase I [K02335; EC 2.7.7.7]
* LMZ02_15105: DNA polymerase III subunit alpha [K02337; EC 2.7.7.7]
* dnaN (LMZ02_05450): DNA polymerase III subunit beta [K02338; EC 2.7.7.7]
* holA (LMZ02_26795): DNA polymerase III subunit delta [K02340; EC 2.7.7.7]
* holB (LMZ02_05630): DNA polymerase III subunit delta' [K02341; EC 2.7.7.7]
* LMZ02_10045: 3'-5' exonuclease [K02342; EC 2.7.7.7]
* LMZ02_15810: 3'-5' exoribonuclease [K02342; EC 2.7.7.7]
* dnaX (LMZ02_06185): DNA polymerase III subunit gamma/tau [K02343; EC 2.7.7.7]
* ssb (LMZ02_05290): single-stranded DNA-binding protein [K03111]
* rnhA (LMZ02_10115): ribonuclease HI [K03469; EC 3.1.26.4]
* LMZ02_23675: ribonuclease HII [K03470; EC 3.1.26.4]
* LMZ02_23325: PolC-type DNA polymerase III [K03763; EC 2.7.7.7]
